Mycobacterium avium subsp. paratuberculosis JIII-386
====================================================

Carbohydrate-active enzymes of this genome, by CAZy family (locus or protein name [GenBank protein]).
Taxonomy ID: 1770
Lineage: cellular organisms; Bacteria; Bacillati; Actinomycetota; Actinomycetes; Mycobacteriales; Mycobacteriaceae; Mycobacterium; Mycobacterium avium complex (MAC); Mycobacterium avium
Glycoside Hydrolases (GH) in 29 proteins; GlycosylTransferases (GT) in 52 proteins; Carbohydrate Esterases (CE) in 18 proteins; Carbohydrate-Binding Modules (CBM) in 4 proteins

GH3 (1): CDQ89_22030 [QQK52660.1]
GH5 (2): CDQ89_09500 [QQK50063.1]; CDQ89_01510 [QQK48729.1]
GH6 (1): CDQ89_01485 [QQK48726.1]
GH13 (4): CDQ89_15465 [QQK51036.1]; CDQ89_22520 (TreS) [QQK52181.1]; CDQ89_11415 [QQK50372.1]; CDQ89_13160 (TreY) [QQK50666.1]
GH15 (2): CDQ89_12560 [QQK50567.1]; CDQ89_14345 [QQK50851.1]
GH16 (2): CDQ89_21115 [QQK51949.1]; CDQ89_11030 [QQK50308.1]
GH57 (1): CDQ89_03995 [QQK49148.1]
GH65 (1): CDQ89_03190 [QQK49015.1]
GH76 (1): CDQ89_20810 [QQK51912.1]
GH77 (1): CDQ89_11860 (MalQ) [QQK50449.1]
GH92 (1): CDQ89_19670 [QQK51719.1]
GH176 (1): CDQ89_15905 [QQK51103.1]
GH178 (1): CDQ89_11010 [QQK50305.1]
GH183 (2): CDQ89_15855 [QQK52549.1]; CDQ89_01505 [QQK48728.1]
GHnc (5): CDQ89_17225 [QQK52573.1]; CDQ89_07715 [QQK52402.1]; CDQ89_23015 [QQK52674.1]; CDQ89_11315 [QQK52468.1]; CDQ89_04280 [QQK52351.1]
GT1 (9): CDQ89_21345 [QQK51987.1]; CDQ89_07565 (fragment) [QQK49749.1]; CDQ89_13410 [QQK50709.1]; CDQ89_13385 [QQK50705.1]; CDQ89_13405 [QQK50708.1]; CDQ89_07560 (fragment) [QQK49748.1]; CDQ89_03440 [QQK49057.1]; CDQ89_05020 [QQK49314.1]; CDQ89_05120 [QQK49333.1]
GT2 (8): CDQ89_13365 [QQK50702.1]; CDQ89_17990 [QQK51457.1]; CDQ89_13345 [QQK50698.1]; CDQ89_10405 [QQK50206.1]; CDQ89_02705 (fragment) [QQK52325.1]; CDQ89_19270 (MftF) [QQK51658.1]; CDQ89_01265 [QQK48696.1]; CDQ89_01995 [QQK48813.1]
GT4 (14): CDQ89_06655 (GlgA) [QQK49596.1]; CDQ89_15910 [QQK51104.1]; CDQ89_19805 [QQK51742.1]; CDQ89_07575 [QQK49750.1]; CDQ89_05910 [QQK49468.1]; CDQ89_09740 [QQK50101.1]; CDQ89_21840 [QQK52065.1]; CDQ89_09115 [QQK49997.1]; CDQ89_07535 [QQK49743.1]; CDQ89_11000 [QQK50303.1]; CDQ89_20205 (MshA) [QQK51806.1]; CDQ89_03990 [QQK49147.1]; CDQ89_01905 [QQK48796.1]; CDQ89_01990 [QQK48812.1]
GT9 (2): CDQ89_02015 [QQK52314.1]; CDQ89_02035 [QQK48819.1]
GT20 (1): CDQ89_17300 [QQK51337.1]
GT28 (1): CDQ89_09885 (MurG) [QQK50127.1]
GT35 (1): CDQ89_15460 [QQK51035.1]
GT39 (1): CDQ89_07480 [QQK52397.1]
GT51 (1): CDQ89_18205 (Pona2) [QQK51490.1]
GT53 (3): CDQ89_01200 [QQK48684.1]; CDQ89_01205 [QQK48685.1]; CDQ89_01225 [QQK48689.1]
GT81 (1): CDQ89_06630 [QQK49591.1]
GT83 (2): CDQ89_12795 [QQK50604.1]; CDQ89_21110 [QQK51948.1]
GT85 (1): CDQ89_01230 [QQK48690.1]
GT87 (2): CDQ89_06360 [QQK49545.1]; CDQ89_09775 [QQK50107.1]
GT89 (1): CDQ89_01135 [QQK52299.1]
GT119 (2): CDQ89_09880 (FtsW) [QQK50126.1]; CDQ89_00115 [QQK48501.1]
GTnc (2): CDQ89_07570 [QQK52398.1]; CDQ89_01985 [QQK48811.1]
CE1 (4): CDQ89_01145 [QQK52300.1]; CDQ89_11305 [QQK50353.1]; CDQ89_22505 [QQK52178.1]; CDQ89_01140 [QQK48673.1]
CE4 (1): CDQ89_05990 [QQK49483.1]
CE5 (10): CDQ89_14815 [QQK52533.1]; CDQ89_18860 [QQK52602.1]; CDQ89_02965 [QQK52327.1]; CDQ89_22685 [QQK52207.1]; CDQ89_18855 [QQK51588.1]; CDQ89_11020 [QQK50307.1]; CDQ89_18600 [QQK51547.1]; CDQ89_09240 [QQK50020.1]; CDQ89_10930 [QQK50292.1]; CDQ89_11950 [QQK50463.1]
CE9 (1): CDQ89_03085 (fragment) [QQK48996.1]
CE14 (2): CDQ89_06415 (MshB) [QQK49553.1]; CDQ89_07940 (McA) [QQK49806.1]
CBM2 (1): CDQ89_10800 [QQK50271.1]
CBM48+GH13 (3): CDQ89_13155 (GlgX) [QQK50665.1]; CDQ89_13165 (TreZ) [QQK50667.1]; CDQ89_02080 (GlgX) [QQK48827.1]